Bifidobacterium sp. ESL0732

Carbohydrate-active enzymes of this genome, by CAZy family (locus or protein name [GenBank protein]).
Taxonomy ID: 2983222
Lineage: cellular organisms; Bacteria; Bacillati; Actinomycetota; Actinomycetes; Bifidobacteriales; Bifidobacteriaceae; Bifidobacterium; unclassified Bifidobacterium
Glycoside Hydrolases (GH) in 37 proteins; GlycosylTransferases (GT) in 20 proteins; Carbohydrate Esterases (CE) in 3 proteins; Carbohydrate-Binding Modules (CBM) in 2 proteins

GH2 (1): OZX70_03320 [WEV64618.1]
GH3 (7): OZX70_00875 [WEV64183.1]; OZX70_00345 [WEV64090.1]; OZX70_06590 [WEV63613.1]; OZX70_06970 [WEV63679.1]; OZX70_04515 [WEV64828.1]; OZX70_00340 [WEV64089.1]; OZX70_07390 [WEV63750.1]
GH13 (6): OZX70_01335 [WEV64268.1]; OZX70_06370 [WEV63577.1]; OZX70_04945 (fragment) [WEV63329.1]; OZX70_08485 [WEV63944.1]; OZX70_08495 [WEV63945.1]; OZX70_03170 [WEV64591.1]
GH25 (1): OZX70_08225 [WEV63899.1]
GH30 (2): OZX70_08025 [WEV63862.1]; OZX70_06980 [WEV63681.1]
GH32 (2): OZX70_08370 [WEV63923.1]; OZX70_05300 [WEV63390.1]
GH33 (1): OZX70_03830 [WEV64707.1]
GH36 (4): OZX70_02055 [WEV64398.1]; OZX70_08760 [WEV63993.1]; OZX70_07295 [WEV63735.1]; OZX70_01840 [WEV64361.1]
GH39 (1): OZX70_06595 [WEV63614.1]
GH42 (2): OZX70_08845 [WEV64007.1]; OZX70_06975 [WEV63680.1]
GH51 (1): OZX70_00900 [WEV64188.1]
GH59 (1): OZX70_01465 [WEV64292.1]
GH65 (1): OZX70_00820 [WEV64172.1]
GH78 (2): OZX70_08000 [WEV63857.1]; OZX70_00615 [WEV64135.1]
GH127 (1): OZX70_07270 [WEV63730.1]
GH136 (1): OZX70_00650 [WEV64141.1]
GH154 (1): OZX70_08050 [WEV63867.1]
GH172 (1): OZX70_00795 [WEV64167.1]
GT1 (1): OZX70_03235 [WEV64602.1]
GT2 (10): OZX70_08160 [WEV64969.1]; OZX70_02730 [WEV64512.1]; OZX70_08155 [WEV63886.1]; OZX70_08280 [WEV63907.1]; OZX70_02720 [WEV64510.1]; OZX70_03545 [WEV64655.1]; OZX70_05195 [WEV64909.1]; OZX70_01355 (fragment) [WEV64272.1]; OZX70_01675 [WEV64330.1]; OZX70_08150 [WEV63885.1]
GT4 (5): OZX70_04580 [WEV64840.1]; OZX70_01660 [WEV64327.1]; OZX70_01670 [WEV64329.1]; OZX70_05635 [WEV63447.1]; OZX70_04235 (GlgA) [WEV64783.1]
GT20 (1): OZX70_00445 [WEV64108.1]
GT28 (1): OZX70_06440 [WEV63589.1]
GT51 (2): OZX70_01800 [WEV64353.1]; OZX70_07260 [WEV63728.1]
CE4 (2): OZX70_01725 [WEV64340.1]; OZX70_04095 [WEV64755.1]
CE9 (1): OZX70_06350 (NagA) [WEV63573.1]
CBM35+GH39+CBM35 (1): OZX70_07265 [WEV63729.1]
CBM50 (1): OZX70_06500 [WEV63598.1]